Organism: Collinsella acetigenes. Proteins placed by automatic annotation (unreviewed entries).

Sub-pathway: UDP-N-acetyl-alpha-D-glucosamine from N-acetyl-alpha-D-glucosamine 1-phosphate
Step 1 of 1: UDP-N-acetylglucosamine diphosphorylase (EC 2.7.7.23); glucosamine-1-phosphate N-acetyltransferase (EC 2.3.1.157). Genes: glmU (HF320_00645, A0A7X9UAF7)
  N-acetyl-alpha-D-glucosamine 1-phosphate + UTP + H(+) = UDP-N-acetyl-alpha-D-glucosamine + diphosphate [RHEA:13509]
  alpha-D-glucosamine 1-phosphate + acetyl-CoA = N-acetyl-alpha-D-glucosamine 1-phosphate + CoA + H(+) [RHEA:13725]

Pathway: UDP-N-acetyl-alpha-D-glucosamine biosynthesis (nucleotide-sugar biosynthesis) in Collinsella acetigenes.
